A KEGG organism pathway
Organism: Vitis riparia (riverbank grape) (Eukaryotes > Plants > Eudicots > Grape family)
Genes are placed on KEGG's reference pathway by orthology. The organism may not use every step.

Interactions and regulation (reference wiring, genes placed by orthology)
117917143 [NCBP1] binds 117927204 [NCBP2] and 117930411 [UPF1].
117924507 [NUDT21] group (117924507 [NUDT21], 117931526 [NUDT21], 117931626 [NUDT21], 117933585 [NUDT21]) binds 117908506 [CPSF6_7]/117914101 [CPSF6_7].
117930856 [CLP1]/117931352 [CLP1] binds 117919829 [PCF11]/117922973 [PCF11].
The complex of 117910797 [CPSF3] group (117910797 [CPSF3], 117926485 [CPSF3], 117927103 [CPSF3], 117927280 [CPSF3]) + 117933757 [CPSF2] + 117933576 [CPSF1] + 117923590 [CPSF4] binds the complex of 117929249 [PFS2] + 117912168 [WDR82]/117929483 [WDR82] + 117914767 [PPP1C] group (117914767 [PPP1C], 117916374 [PPP1C], 117921101 [PPP1C], 117928649 [PPP1C], 117930245 [PPP1C], 117931023 [PPP1C], 117931169 [PPP1C]) + 117916093 [SSU72].
117907037 [SYMPK]/117920242 [SYMPK] binds the complex of 117905031 [CSTF1] + 117906188 [CSTF2]/117906905 [CSTF2] + 117925073 [CSTF3].
117905376 [MSI] group (117905376 [MSI], 117909214 [MSI], 117914746 [MSI], 117918024 [MSI], 117918469 [MSI], 117924015 [MSI], 117926508 [MSI]) binds 117906578 [PABPC] group (117906578 [PABPC], 117907691 [PABPC], 117911367 [PABPC], 117918431 [PABPC], 117919639 [PABPC], 117921597 [PABPC]).
117905917 [ETF1]/117906753 [ETF1]/117907051 [ETF1] binds the complex of 117930411 [UPF1] + 117927633 [UPF2] + 117926773 [UPF3].
The complex of 117930411 [UPF1] + 117927633 [UPF2] + 117926773 [UPF3] binds 117904700 [ERF3].
117904700 [ERF3] binds 117906578 [PABPC] group.
117911104 [SMG1]/117911223 [SMG1] binds 117905190 [PPP2C] group (117905190 [PPP2C], 117916412 [PPP2C], 117917164 [PPP2C], 117928078 [PPP2C], 117931164 [PPP2C], 117904339 [PPP2R1], 117917886 [PPP2R1], 117904229 [PPP2R2], 117912848 [PPP2R2], 117921503 [PPP2R2], 117925271 [PPP2R2], 117914737 [PPP2R3], 117918368 [PPP2R3], 117929692 [PPP2R3], 117911098 [PPP2R5], 117913087 [PPP2R5], 117913198 [PPP2R5], 117920170 [PPP2R5], 117924552 [PPP2R5], 117927244 [PPP2R5], 117928752 [PPP2R5], 117930815 [PPP2R5]) and 117916044 [SMG7]/117920166 [SMG7].
117911104 [SMG1]/117911223 [SMG1] activates 117930411 [UPF1] by phosphorylation and binding.
117916044 [SMG7]/117920166 [SMG7] binds 117930411 [UPF1].
117910757 [HBS1]/117911124 [HBS1] binds 117913046 [PELO]/117920675 [PELO].

Genes
117917143: nuclear cap-binding protein subunit 1 isoform X1 [K12882]
117927204: nuclear cap-binding protein subunit 2 isoform X1 [K12883]
117926773: regulator of nonsense transcripts UPF3 isoform X1 [K14328]
117913111: RNA-binding protein Y14 [K12876]
117909563: protein mago nashi homolog 2 [K12877]
117916056: eukaryotic initiation factor 4A-3 [K13025; EC 5.6.2.7]
117932444: histone deacetylase complex subunit SAP18 [K14324]
117926993: pinin [K13114]
117906620: uncharacterized protein LOC117906620 isoform X1 [K12875]
117917400: apoptotic chromatin condensation inducer in the nucleus isoform X1 [K12875]
117908873: serine/arginine-rich splicing factor SR45 [K14325]
117916225: THO complex subunit 4A isoform X1 [K12881]
117929403: THO complex subunit 4A-like [K12881]
117929790: THO complex subunit 4D isoform X1 [K12881]
117920725: DEAD-box ATP-dependent RNA helicase 38 [K18655; EC 5.6.2.7]
117913639: protein GLE1 [K18723]
117912607: DEAD-box ATP-dependent RNA helicase 15 [K12812; EC 5.6.2.7]
117922058: DEAD-box ATP-dependent RNA helicase 15-like [K12812; EC 5.6.2.7]
117926689: partner of Y14 and mago [K14294]
117916253: serine/arginine repetitive matrix protein 1 [K13171]
117920000: mRNA-capping enzyme isoform X1 [K13917; EC 2.7.7.50, 3.6.1.74]
117909397: mRNA cap guanine-N7 methyltransferase 1 isoform X1 [K00565; EC 2.1.1.56]
117929308: mRNA cap guanine-N7 methyltransferase 2 [K00565; EC 2.1.1.56]
117926514: transcription initiation factor TFIID subunit 15b isoform X1 [K13098]
117911387: polyadenylate-binding protein 3-like isoform X1 [K14396]
117918427: polyadenylate-binding protein 2 isoform X1 [K14396]
117933833: polyadenylate-binding protein 1 [K14396]
117924507: pre-mRNA cleavage factor Im 25 kDa subunit 1 isoform X1 [K14397]
117931526: pre-mRNA cleavage factor Im 25 kDa subunit 2 [K14397]
117931626: pre-mRNA cleavage factor Im 25 kDa subunit 2 [K14397]
117933585: pre-mRNA cleavage factor Im 25 kDa subunit 2-like isoform X1 [K14397]
117908506: uncharacterized PE-PGRS family protein PE_PGRS20 [K14398]
117914101: cleavage and polyadenylation specificity factor subunit 6 isoform X1 [K14398]
117904538: nuclear poly(A) polymerase 1-like [K14376; EC 2.7.7.19]
117914583: nuclear poly(A) polymerase 3 [K14376; EC 2.7.7.19]
117921508: nuclear poly(A) polymerase 4-like isoform X1 [K14376; EC 2.7.7.19]
117923900: nuclear poly(A) polymerase 1-like isoform X1 [K14376; EC 2.7.7.19]
117924812: nuclear poly(A) polymerase 4-like [K14376; EC 2.7.7.19]
117928344: nuclear poly(A) polymerase 4-like [K14376; EC 2.7.7.19]
117930856: protein CLP1 homolog [K14399; EC 2.7.1.78]
117931352: protein CLP1 homolog [K14399; EC 2.7.1.78]
117919829: polyadenylation and cleavage factor homolog 4 [K14400]
117922973: polyadenylation and cleavage factor homolog 4 [K14400]
117933576: cleavage and polyadenylation specificity factor subunit 1 [K14401]
117933757: cleavage and polyadenylation specificity factor subunit 2 [K14402]
117910797: cleavage and polyadenylation specificity factor subunit 3-I-like isoform X1 [K14403; EC 3.1.27.-]
117926485: cleavage and polyadenylation specificity factor subunit 3-I isoform X1 [K14403; EC 3.1.27.-]
117927103: cleavage and polyadenylation specificity factor subunit 3-I isoform X1 [K14403; EC 3.1.27.-]
117927280: cleavage and polyadenylation specificity factor subunit 3-I-like isoform X1 [K14403; EC 3.1.27.-]
117923590: 30-kDa cleavage and polyadenylation specificity factor 30 [K14404]
117929249: flowering time control protein FY isoform X1 [K15542]
117912168: protein ANTHESIS POMOTING FACTOR 1 isoform X1 [K14962]
117929483: protein ANTHESIS POMOTING FACTOR 1 [K14962]
117914767: serine/threonine-protein phosphatase PP1 isozyme 3-like [K06269; EC 3.1.3.16]
117916374: serine/threonine-protein phosphatase PP1 [K06269; EC 3.1.3.16]
117921101: serine/threonine-protein phosphatase PP1-like [K06269; EC 3.1.3.16]
117928649: serine/threonine-protein phosphatase PP1 isozyme 4 [K06269; EC 3.1.3.16]
117930245: LOW QUALITY PROTEIN: serine/threonine-protein phosphatase PP1-like [K06269; EC 3.1.3.16]
117931023: LOW QUALITY PROTEIN: serine/threonine-protein phosphatase PP1 [K06269; EC 3.1.3.16]
117931169: serine/threonine-protein phosphatase PP1 [K06269; EC 3.1.3.16]
117916093: RNA polymerase II subunit A C-terminal domain phosphatase SSU72 [K15544; EC 3.1.3.16]
117905031: cleavage stimulation factor subunit 50 isoform X1 [K14406]
117906188: cleavage stimulating factor 64-like isoform X1 [K14407]
117906905: cleavage stimulating factor 64 [K14407]
117925073: cleavage stimulation factor subunit 77 isoform X1 [K14408]
117907037: uncharacterized protein LOC117907037 isoform X1 [K06100]
117920242: uncharacterized protein LOC117920242 [K06100]
117905376: heterogeneous nuclear ribonucleoproteins A2/B1-like isoform X1 [K14411]
117909214: heterogeneous nuclear ribonucleoprotein 1 [K14411]
117914746: heterogeneous nuclear ribonucleoprotein 1 [K14411]
117918024: RNA-binding protein Musashi homolog 1 [K14411]
117918469: heterogeneous nuclear ribonucleoprotein 1-like [K14411]
117924015: heterogeneous nuclear ribonucleoprotein 1-like [K14411]
117926508: heterogeneous nuclear ribonucleoprotein 1 [K14411]
117906578: polyadenylate-binding protein 8-like isoform X1 [K13126]
117907691: polyadenylate-binding protein 3-like [K13126]
117911367: polyadenylate-binding protein 2-like [K13126]
117918431: polyadenylate-binding protein 2-like [K13126]
117919639: polyadenylate-binding protein 7 [K13126]
117921597: polyadenylate-binding protein 4-like isoform X1 [K13126]
117905917: eukaryotic peptide chain release factor subunit 1-3-like [K03265]
117906753: eukaryotic peptide chain release factor subunit 1-3-like [K03265]
117907051: eukaryotic peptide chain release factor subunit 1-3 [K03265]
117904700: eukaryotic peptide chain release factor GTP-binding subunit ERF3A isoform X1 [K03267]
117930411: regulator of nonsense transcripts 1 homolog [K14326; EC 5.6.2.5, 5.6.2.3]
117927633: regulator of nonsense transcripts UPF2 [K14327]
117911104: LOW QUALITY PROTEIN: uncharacterized protein LOC117911104 [K08873; EC 2.7.11.1]
117911223: LOW QUALITY PROTEIN: uncharacterized protein LOC117911223 [K08873; EC 2.7.11.1]
117916044: protein SMG7 [K14409]
117920166: protein SMG7-like [K14409]
117905190: serine/threonine-protein phosphatase PP2A catalytic subunit-like [K04382; EC 3.1.3.16]
117916412: serine/threonine-protein phosphatase PP2A catalytic subunit isoform X1 [K04382; EC 3.1.3.16]
117917164: LOW QUALITY PROTEIN: serine/threonine-protein phosphatase PP2A catalytic subunit-like [K04382; EC 3.1.3.16]
117928078: serine/threonine-protein phosphatase PP2A-2 catalytic subunit-like [K04382; EC 3.1.3.16]
117931164: serine/threonine-protein phosphatase PP2A catalytic subunit [K04382; EC 3.1.3.16]
117904339: serine/threonine-protein phosphatase 2A 65 kDa regulatory subunit A beta isoform [K03456]
117917886: serine/threonine-protein phosphatase 2A 65 kDa regulatory subunit A beta isoform-like [K03456]
117904229: serine/threonine protein phosphatase 2A 55 kDa regulatory subunit B beta isoform-like isoform X1 [K04354]
117912848: serine/threonine protein phosphatase 2A 55 kDa regulatory subunit B beta isoform-like isoform X1 [K04354]
117921503: serine/threonine protein phosphatase 2A 55 kDa regulatory subunit B beta isoform isoform X1 [K04354]
117925271: serine/threonine protein phosphatase 2A 55 kDa regulatory subunit B beta isoform-like isoform X1 [K04354]
117914737: probable serine/threonine-protein phosphatase 2A regulatory subunit B'' subunit TON2 [K11583]
117918368: serine/threonine protein phosphatase 2A regulatory subunit B''beta-like isoform X1 [K11583]
117929692: serine/threonine protein phosphatase 2A regulatory subunit B''beta-like [K11583]
117911098: serine/threonine protein phosphatase 2A 57 kDa regulatory subunit B' alpha isoform-like [K11584]
117913087: serine/threonine protein phosphatase 2A 57 kDa regulatory subunit B' theta isoform-like [K11584]
117913198: serine/threonine protein phosphatase 2A 57 kDa regulatory subunit B' kappa isoform [K11584]
117920170: serine/threonine protein phosphatase 2A 57 kDa regulatory subunit B' beta isoform isoform X1 [K11584]
117924552: serine/threonine protein phosphatase 2A 57 kDa regulatory subunit B' kappa isoform-like [K11584]
117927244: serine/threonine protein phosphatase 2A 59 kDa regulatory subunit B' gamma isoform [K11584]
117928752: serine/threonine protein phosphatase 2A 57 kDa regulatory subunit B' alpha isoform-like [K11584]
117930815: serine/threonine protein phosphatase 2A 57 kDa regulatory subunit B' theta isoform-like isoform X1 [K11584]
117910757: LOW QUALITY PROTEIN: HBS1-like protein [K14416]
117911124: HBS1-like protein isoform X1 [K14416]
117913046: protein PELOTA 1 isoform X1 [K06965]
117920675: protein PELOTA 1-like [K06965]
117927532: 30S ribosomal protein 2, chloroplastic [K28431]

The pathway described above: mRNA surveillance pathway - Vitis riparia (riverbank grape)
KEGG pathway vri03015
Class: Genetic Information Processing > Translation

The mRNA surveillance pathway is a quality control mechanism that detects and degrades abnormal mRNAs. These pathways include nonsense-mediated mRNA decay (NMD), nonstop mRNA decay (NSD), and no-go decay (NGD). NMD is a mechanism that eliminates mRNAs containing premature translation-termination codons (PTCs). In vertebrates, PTCs trigger efficient NMD when located upstream of an exon junction complex (EJC). Upf3, together with Upf1 and Upf2, may signal the presence of the PTC to the 5'end of the transcript, resulting in decapping and rapid exonucleolytic digestion of the mRNA. In the NSD pathway, which targets mRNAs lacking termination codons, the ribosome is believed to translate through the 3' untranslated region and stall at the end of the poly(A) tail. NSD involves an eRF3-like protein, Ski7p, which is hypothesized to bind the empty A site of the ribosome and recruit the exosome to degrade the mRNA from the 3' end. NGD targets mRNAs with stalls in translation elongation for endonucleolytic cleavage in a process involving the Dom34 and Hbs1 proteins.
